DTMP biosynthesis via salvage pathway in Collichthys lucidus

Class: Pyrimidine metabolism. Proteins placed by automatic annotation (unreviewed entries).

Sub-pathway: dTMP from thymine
Step 1 of 2: thymidine phosphorylase (EC 2.4.2.4); pyrimidine-nucleoside phosphorylase (EC 2.4.2.2). Genes: D9C73_024586 (A0A4U5VPF6), D9C73_024574 (A0A4V6AT13)
  thymidine + phosphate = 2-deoxy-alpha-D-ribose 1-phosphate + thymine [RHEA:16037]
